One subsystem of EMBL GEMs Carnimonas nigrificans ATCC BAA 78, a genome-scale metabolic model of Carnimonas nigrificans ATCC BAA 78: 18 reactions and 22 genes.
The model file names no subsystems; reactions are grouped by the subsystem or pathway that their identifiers have in BiGG, VMH, KEGG or MetaCyc, so a group may be only a fragment of its pathway.

- Ethanol + NADP+ <=> Acetaldehyde + H+ + NADPH in the cytosol. Alcohol dehydrogenase (ethanol, NADP) (EC 1.1.1.1, 1.1.1.184, 1.1.1.2), encoded by WP_025734016.1.
- D-Glycerate 2-phosphate <=> H2O + Phosphoenolpyruvate in the cytosol. Enolase (EC 4.2.1.11), encoded by WP_025732253.1.
- ADP + H+ + Phosphoenolpyruvate => ATP + Pyruvate in the cytosol. Pyruvate kinase (EC 2.7.1.40), encoded by WP_025732921.1 or WP_025732953.1.
- CoA + NAD+ + Pyruvate => Acetyl-CoA + CO2 + NADH in the cytosol. Pyruvate dehydrogenase (EC 2.3.1.12), encoded by WP_025732606.1 and WP_025732607.1 and WP_025733850.1.
- D-Fructose 1,6-bisphosphate <=> Dihydroxyacetone phosphate + Glyceraldehyde 3-phosphate in the cytosol. Fructose-bisphosphate aldolase (EC 4.1.2.13), encoded by WP_025733710.1.
- Dihydroxyacetone phosphate <=> Glyceraldehyde 3-phosphate in the cytosol. Triose-phosphate isomerase (EC 5.3.1.1), encoded by WP_025731814.1 or WP_025733286.1.
- Glyceraldehyde 3-phosphate + NAD+ + Phosphate <=> 3-Phospho-D-glyceroyl phosphate + H+ + NADH in the cytosol. Glyceraldehyde-3-phosphate dehydrogenase (EC 1.2.1.59), encoded by WP_025732477.1 or WP_025733933.1.
- 3-Phospho-D-glyceroyl phosphate + H+ + NADPH => Glyceraldehyde 3-phosphate + NADP+ + Phosphate in the cytosol. Glyceraldehyde-3-phosphate dehydrogenase (NAD(P)+) (phosphorylating) (EC 1.2.1.59), encoded by WP_025733933.1.
- 3-Phospho-D-glycerate + ATP <=> 3-Phospho-D-glyceroyl phosphate + ADP in the cytosol. Phosphoglycerate kinase (EC 2.7.2.3), encoded by WP_025733966.1.
- ATP + D-Glucose => ADP + D-Glucose 6-phosphate + H+ in the cytosol. Hexokinase (D-glucose:ATP) (EC 2.7.1.2), encoded by WP_025732476.1.
- D-Glucose 6-phosphate <=> D-Fructose 6-phosphate in the cytosol. Glucose-6-phosphate isomerase (EC 5.3.1.9), encoded by WP_025732128.1.
- D-Glycerate 2-phosphate <=> 3-Phospho-D-glycerate in the cytosol. Phosphoglycerate mutase (EC 5.4.2.12), encoded by WP_025731694.1 or WP_025733534.1 or WP_025733899.1.
- Glycogen => Branching glycogen in the cytosol. 1,4-alpha-glucan branching enzyme (glycogen -> bglycogen) (EC 2.4.1.18), encoded by WP_025732188.1.
- Branching glycogen + Phosphate => D-Glucose 1-phosphate in the cytosol. Glycogen phosphorylase (EC 2.4.1.1), encoded by WP_025732189.1.
- ATP + D-Glucose 1-phosphate + H+ => ADPglucose + Diphosphate in the cytosol. Glucose-1-phosphate adenylyltransferase (EC 2.7.7.27), no gene assigned.
- ADPglucose => ADP + Glycogen + H+ in the cytosol. Glycogen synthase (ADPGlc) (EC 2.4.1.21), encoded by WP_025732187.1.
- Glycogen + Phosphate => D-Glucose 1-phosphate in the cytosol. Glycogen phosphorylase, encoded by WP_025732189.1.
- Branching glycogen => Glycogen in the cytosol. Glycogen debranching enzyme (bglycogen -> glycogen) (EC 2.4.1.18), encoded by WP_084055375.1.

Genes: WP_025734016.1, WP_025732253.1, WP_025733710.1, WP_025732477.1, WP_025733933.1, WP_025732188.1, WP_025732189.1, WP_025732187.1, WP_084055375.1, WP_025732476.1, WP_025732606.1, WP_025732607.1, WP_025733850.1, WP_025732128.1, WP_025733966.1, WP_025731694.1, WP_025733534.1, WP_025733899.1, WP_025732921.1, WP_025732953.1, WP_025731814.1, WP_025733286.1

Subsystem: Glycolysis / Gluconeogenesis